A KEGG organism pathway
Organism: Gemmata obscuriglobus (Prokaryotes > Bacteria > Planctomycetota > Gemmata)
Genes are placed on KEGG's reference pathway by orthology. The organism may not use every step.

Reaction sequence 1 (genes listed for only part of it)
1) Acetyl-CoA => Pyruvate. 2 Reduced ferredoxin + Acetyl-CoA + CO2 + 2 H+ <=> 2 Oxidized ferredoxin + Pyruvate + CoA (R01196, EC 1.2.7.11). Catalysed by 2-oxoglutarate/2-oxoacid ferredoxin oxidoreductase subunit alpha: C1280_29995; 2-oxoglutarate/2-oxoacid ferredoxin oxidoreductase subunit beta: C1280_29990.
2) Pyruvate => Phosphoenolpyruvate. ATP + Pyruvate + Orthophosphate <=> AMP + Phosphoenolpyruvate + Diphosphate (R00206, EC 2.7.9.1). Catalysed by pyruvate, orthophosphate dikinase: C1280_02205.
3) Phosphoenolpyruvate => Oxaloacetate. Orthophosphate + Oxaloacetate <=> H2O + Phosphoenolpyruvate + CO2 (R00345, EC 4.1.1.31). Catalysed by phosphoenolpyruvate carboxylase: C1280_01445.
  Alternative to steps 2-3: Pyruvate => Oxaloacetate. ATP + Pyruvate + HCO3- <=> ADP + Orthophosphate + Oxaloacetate (R00344, EC 6.4.1.1). Catalysed by pyruvate carboxylase: C1280_18935.
4) Oxaloacetate => (S)-Malate. (S)-Malate + NAD+ <=> Oxaloacetate + NADH + H+ (R00342, EC 1.1.1.37). Catalysed by malate dehydrogenase: C1280_12670.
5) (S)-Malate <=> Fumarate. (S)-Malate <=> Fumarate + H2O (R01082, EC 4.2.1.2). Catalysed by fumarate hydratase, class II: fumC (C1280_21015).
6) Fumarate <=> Succinate. Quinone + Succinate <=> Hydroquinone + Fumarate (R02164, EC 1.3.5.1). Catalysed by succinate dehydrogenase flavoprotein subunit: sdhA (C1280_05985); succinate dehydrogenase iron-sulfur subunit: C1280_03465; succinate dehydrogenase cytochrome b subunit: C1280_05980.
7) Succinate => Succinyl-CoA. ATP + Succinate + CoA <=> ADP + Orthophosphate + Succinyl-CoA (R00405, EC 6.2.1.5). Catalysed by succinyl-CoA synthetase alpha subunit: C1280_27990; succinyl-CoA synthetase beta subunit: C1280_27980.
8) Succinyl-CoA => 2-Oxoglutarate. 2 Reduced ferredoxin + Succinyl-CoA + CO2 + 2 H+ <=> 2 Oxidized ferredoxin + 2-Oxoglutarate + CoA (R01197, EC 1.2.7.11, 1.2.7.3). Catalysed by 2-oxoglutarate/2-oxoacid ferredoxin oxidoreductase subunit alpha: C1280_29995; 2-oxoglutarate/2-oxoacid ferredoxin oxidoreductase subunit beta: C1280_29990.
9) 2-Oxoglutarate => Isocitrate. Isocitrate + NADP+ <=> 2-Oxoglutarate + CO2 + NADPH + H+ (R00267, EC 1.1.1.42). Catalysed by isocitrate dehydrogenase: C1280_34515.
10) Isocitrate => cis-Aconitate. Isocitrate <=> cis-Aconitate + H2O (R01900, EC 4.2.1.3). Catalysed by aconitate hydratase: acnA (C1280_21965).
11) cis-Aconitate => Citrate. Citrate <=> cis-Aconitate + H2O (R01325, EC 4.2.1.3). Catalysed by aconitate hydratase: acnA.
12) Citrate => (3S)-Citryl-CoA. Reaction R01322. No gene is listed for this step.
13) (3S)-Citryl-CoA => Oxaloacetate + Acetyl-CoA. Reaction R00354. No gene is listed for this step.

Further reactions
  Acetyl-CoA => Malonyl-CoA. ATP + Acetyl-CoA + HCO3- <=> ADP + Orthophosphate + Malonyl-CoA (R00742, EC 6.4.1.2). Catalysed by acetyl-CoA carboxylase, biotin carboxylase subunit: accC (C1280_37050); acetyl-CoA carboxylase carboxyl transferase subunit alpha: C1280_14475; acetyl-CoA carboxylase carboxyl transferase subunit beta: C1280_12685; acetyl-CoA carboxylase biotin carboxyl carrier protein: C1280_37055.
  Acetoacetyl-CoA => Acetyl-CoA. 2 Acetyl-CoA <=> CoA + Acetoacetyl-CoA (R00238, EC 2.3.1.9). Catalysed by acetyl-CoA C-acetyltransferase: C1280_04310.
  10-Formyltetrahydrofolate => 5,10-Methenyltetrahydrofolate. 5,10-Methenyltetrahydrofolate + H2O <=> 10-Formyltetrahydrofolate + H+ (R01655, EC 3.5.4.9). Catalysed by methylenetetrahydrofolate dehydrogenase (NADP+) / methenyltetrahydrofolate cyclohydrolase: C1280_12590.
  5,10-Methenyltetrahydrofolate => 5,10-Methylenetetrahydrofolate. 5,10-Methylenetetrahydrofolate + NADP+ <=> 5,10-Methenyltetrahydrofolate + NADPH (R01220, EC 1.5.1.5). Catalysed by methylenetetrahydrofolate dehydrogenase (NADP+) / methenyltetrahydrofolate cyclohydrolase: C1280_12590.
  5,10-Methylenetetrahydrofolate => 5-Methyltetrahydrofolate. 5-Methyltetrahydrofolate + NAD+ <=> 5,10-Methylenetetrahydrofolate + NADH + H+ (R07168, EC 1.5.1.54). Catalysed by methylenetetrahydrofolate reductase (NADH): metF (C1280_09155).
  Acetyl phosphate <=> Acetate. ATP + Acetate <=> ADP + Acetyl phosphate (R00315, EC 2.7.2.1). Catalysed by acetate kinase: C1280_07480.
  Acetate => Acetyl-CoA. ATP + Acetate + CoA <=> AMP + Diphosphate + Acetyl-CoA (R00235, EC 6.2.1.1). Catalysed by acetyl-CoA synthetase: acs (C1280_09875).

Name of this pathway: Carbon fixation pathways in prokaryotes - Gemmata obscuriglobus
KEGG pathway gog00720
Class: Metabolism > Energy metabolism
